One subsystem of EMBL GEMs Solimonas soli DSM 21787, a genome-scale metabolic model of Solimonas soli DSM 21787: 39 reactions and 31 genes.
The model file names no subsystems; reactions are grouped by the subsystem or pathway that their identifiers have in BiGG, VMH, KEGG or MetaCyc, so a group may be only a fragment of its pathway.

reaction | equation | compartment | EC | gene rule | PMID
3-deoxy -D-manno-octulosonic -acid 8-phosphate synthase | D-Arabinose 5-phosphate + H2O + Phosphoenolpyruvate => 3-Deoxy-D-manno-octulosonate 8-phosphate + Phosphate | cytosol | 2.5.1.55 | WP_028079387.1 | -
3-deoxy-manno-octulosonate-8-phosphatase | H2O + 3-Deoxy-D-manno-octulosonate 8-phosphate => 3-Deoxy-D-manno-2-octulosonate + Phosphate | cytosol | 3.1.3.45 | WP_028080022.1 | -
3-deoxy-manno-octulosonate cytidylyltransferase | CTP + 3-Deoxy-D-manno-2-octulosonate => CMP-3-deoxy-D-manno-octulosonate + Diphosphate | cytosol | 2.7.7.38 | WP_028079321.1 | -
3-deoxy-D-manno-octulosonic acid transferase | CMP-3-deoxy-D-manno-octulosonate + 2,3,2'3'-Tetrakis(beta-hydroxymyristoyl)-D-glucosaminyl-1,6-beta-D-glucosamine 1,4'-bisphosphate => CMP + H+ + KDO-lipid IV(A) | cytosol | 2.4.99.12 | WP_028081182.1 | -
3-deoxy-D-manno-octulosonic acid transferase | CMP-3-deoxy-D-manno-octulosonate + KDO-lipid IV(A) => CMP + H+ + KDO(2)-lipid IV(A) | cytosol | 2.4.99.13 | WP_028081182.1 | -
Endotoxin Synthesis (lauroyl transferase) | Dodecanoyl-ACP (n-C12:0ACP) + KDO(2)-lipid IV(A) => Acyl carrier protein + KDO(2)-lipid IV(A) with laurate | cytosol | 2.3.1.241 | WP_028081183.1 | -
UDP-N-acetylglucosamine acyltransferase | (R)-3-Hydroxytetradecanoyl-[acyl-carrier protein] + UDP-N-acetyl-D-glucosamine <=> Acyl carrier protein + UDP-3-O-(3-hydroxytetradecanoyl)-N-acetylglucosamine | cytosol | 2.3.1.129 | WP_028081295.1 or (WP_028079519.1 and WP_028081295.1) | -
UDP-3-O-acetylglucosamine deacetylase | H2O + UDP-3-O-(3-hydroxytetradecanoyl)-N-acetylglucosamine => Acetate + UDP-3-O-(3-hydroxytetradecanoyl)-D-glucosamine | cytosol | 3.5.1.108 | WP_028080052.1 | -
UDP-3-O-(3-hydroxymyristoyl)glucosamine acyltransferase | (R)-3-Hydroxytetradecanoyl-[acyl-carrier protein] + UDP-3-O-(3-hydroxytetradecanoyl)-D-glucosamine => Acyl carrier protein + H+ + UDP-2,3-bis(3-hydroxytetradecanoyl)glucosamine | cytosol | 2.3.1.191 | WP_028081297.1 | -
Lipid A disaccaride synthase | 2,3-Bis(3-hydroxytetradecanoyl)-beta-D-glucosaminyl 1-phosphate + UDP-2,3-bis(3-hydroxytetradecanoyl)glucosamine => H+ + Lipid A Disaccharide + UDP | cytosol | 2.4.1.182 | WP_043114652.1 | -
Tetraacyldisaccharide 4'kinase | ATP + Lipid A Disaccharide => ADP + H+ + 2,3,2'3'-Tetrakis(beta-hydroxymyristoyl)-D-glucosaminyl-1,6-beta-D-glucosamine 1,4'-bisphosphate | cytosol | 2.7.1.130 | WP_028079323.1 | -
UDP-sugar hydrolase | H2O + UDP-2,3-bis(3-hydroxytetradecanoyl)glucosamine => 2 H+ + 2,3-Bis(3-hydroxytetradecanoyl)-beta-D-glucosaminyl 1-phosphate + UMP | cytosol | 3.6.1.54 | WP_043113667.1 or WP_043114112.1 | -
Endotoxin Synthesis (myristoyl transferase) | KDO(2)-lipid IV(A) with laurate + Myristoyl-ACP (n-C14:0ACP) => Acyl carrier protein + KDO(2)-lipid (A) | cytosol | 2.3.1.243 | - | -
Heptosyltransferase I (LPS core synthesis) | ADP-L-glycero-D-manno-heptose + KDO(2)-lipid (A) => ADP + H+ + Heptosyl-kdo2-lipidA | cytosol | 2.4 | - | -
Heptosyltransferase II (LPS core synthesis) | ADP-L-glycero-D-manno-heptose + Heptosyl-kdo2-lipidA => ADP + H+ + Heptosyl-heptosyl-kdo2-lipidA | cytosol | 2 | WP_051361707.1 | -
Glucosyltransferase (LPS core synthesis) (glucosyl-(1->4Hep1)-heptosyl-(1->3)-heptosyl-(1->5)-kdo2-lipidA) | Heptosyl-heptosyl-kdo2-lipidA + UDPglucose => H+ + UDP + Glucosyl-heptosyl-heptosyl-kdo2-lipidA | cytosol | - | WP_028080280.1 | -
Heptosyltransferase (LPS core synthesis) (heptosyl-(1->3Hep2)-glucosyl-(1->4Hep1)-heptosyl-(1->3)-heptosyl-(1->5)-kdo2-lipidA) | ADP-L-glycero-D-manno-heptose + Glucosyl-heptosyl-heptosyl-kdo2-lipidA => ADP + H+ + Heptosyl-glucosyl-heptosyl-heptosyl-kdo2-lipidA | cytosol | - | - | -
Geobacter metallireucens modelified lipid A transport via ABC system (periplasm) | ATP [cytosol] + H2O [cytosol] + Heptosyl-glucosyl-heptosyl-heptosyl-kdo2-lipidA [cytosol] => ADP [cytosol] + H+ [cytosol] + Phosphate [cytosol] + Heptosyl-glucosyl-heptosyl-heptosyl-kdo2-lipidA [periplasm] | several | - | WP_028080134.1 | -
4-amino-4-deoxy-L-arabinotransferase (LPS lipid A modification, periplasmic face of membrane)) | Undecaprenyl phosphate-4-amino-4-deoxy-L-arabinose + Heptosyl-glucosyl-heptosyl-heptosyl-kdo2-lipidA => Undecaprenyl phosphate + 4-Amino-4-deoxy-L-arabinose modified core oligosaccharide lipid A (G. metallireducens, variant 1) | periplasm | - | WP_084197403.1 | -
G. metallireducens core lipid A transport via ABC system (periplasm to extracellular) | ATP [cytosol] + H2O [cytosol] + 4-Amino-4-deoxy-L-arabinose modified core oligosaccharide lipid A (G. metallireducens, variant 1) [periplasm] => ADP [cytosol] + H+ [cytosol] + Phosphate [cytosol] + 4-Amino-4-deoxy-L-arabinose modified core oligosaccharide lipid A (G. metallireducens, variant 1) [extracellular space] | several | - | - | -
Undecaprenyl phosphate transport (cytoplasm to periplasm) | Undecaprenyl phosphate [periplasm] => Undecaprenyl phosphate [cytosol] | several | - | - | -
Undecaprenyl phosphate-L-Ara4FN transferase | Undecaprenyl phosphate + Uridine 5''-diphospho-{beta}-4-deoxy-4-formamido-L-arabinose => Undecaprenyl phosphate-4-amino-4-formyl-L-arabinose + UDP | cytosol | - | WP_028079852.1 or WP_028081038.1 or WP_043114938.1 | -
Undecaprenyl phosphate-L-Ara4FN formylase | H2O + Undecaprenyl phosphate-4-amino-4-formyl-L-arabinose => Formate + Undecaprenyl phosphate-4-amino-4-deoxy-L-arabinose | cytosol | - | WP_028081040.1 | -
Transport (cytoplasm to periplasm) | Undecaprenyl phosphate-4-amino-4-deoxy-L-arabinose [cytosol] => Undecaprenyl phosphate-4-amino-4-deoxy-L-arabinose [periplasm] | several | - | - | -
Lipid A transport via ABC system (periplasm) | ATP [cytosol] + H2O [cytosol] + KDO(2)-lipid (A) [cytosol] => ADP [cytosol] + H+ [cytosol] + Phosphate [cytosol] + KDO(2)-lipid (A) [periplasm] | several | - | WP_028080134.1 or WP_043113491.1 | -
Phosphoethanolamine transferase (c-C16:1) | KDO(2)-lipid (A) + Phosphatidylethanolamine (dihexadec-9enoyl, n-C16:1) => 1,2-Diacyl-sn-glycerol (dihexadec-9-enoyl, n-C16:1) + Phosphoethanolamine KDO(2)-lipid (A) | periplasm | - | WP_084197628.1 | -
Phosphoethanolamine lipid A transport via vector (periplasm to extracellular) | Phosphoethanolamine KDO(2)-lipid (A) [periplasm] => Phosphoethanolamine KDO(2)-lipid (A) [extracellular space] | several | - | - | -
Endotoxin Synthesis (palmitoleoyl ACP) | Cis-hexadec-9-enoyl-[acyl-carrier protein] (n-C16:1) + KDO(2)-lipid IV(A) => Acyl carrier protein + KDO(2)-lipid IV(A) with palmitoleoyl | cytosol | - | WP_028081095.1 | -
Endotoxin Synthesis (myristoyl transferase) | KDO(2)-lipid IV(A) with palmitoleoyl + Myristoyl-ACP (n-C14:0ACP) => Acyl carrier protein + Cold adapted KDO(2)-lipid (A) | cytosol | - | - | -
Lipid (cold) A transport via ABC system (periplasm) | ATP [cytosol] + H2O [cytosol] + Cold adapted KDO(2)-lipid (A) [cytosol] => ADP [cytosol] + H+ [cytosol] + Phosphate [cytosol] + Cold adapted KDO(2)-lipid (A) [periplasm] | several | - | WP_043113491.1 | -
Cold lipid A transport via vector (periplasm to extracellular) | Cold adapted KDO(2)-lipid (A) [periplasm] => Cold adapted KDO(2)-lipid (A) [extracellular space] | several | - | - | -
Sedoheptulose 7-phosphate isomerase | Sedoheptulose 7-phosphate => D-Glycero-D-manno-heptose 7-phosphate | cytosol | 5.3.1.28 | WP_028080496.1 or WP_043114955.1 | -
D-glycero-D-manno-heptose 7-phosphate kinase | ATP + D-Glycero-D-manno-heptose 7-phosphate => ADP + D-Glycero-D-manno-heptose 1,7-bisphosphate + H+ | cytosol | - | WP_028080726.1 | -
D-glycero-D-manno-heptose 1,7-bisphosphate phosphatase | D-Glycero-D-manno-heptose 1,7-bisphosphate + H2O => D-Glycero-D-manno-heptose 1-phosphate + Phosphate | cytosol | - | WP_028078985.1 | -
D-glycero-D-manno-hepose 1-phosphate adenyltransferase | ATP + D-Glycero-D-manno-heptose 1-phosphate + H+ => ADP-D-glycero-D-manno-heptose + Diphosphate | cytosol | 2.7.7.70 | WP_028080726.1 | -
ADP-D-glycero-D-manno-heptose epimerase | ADP-D-glycero-D-manno-heptose => ADP-L-glycero-D-manno-heptose | cytosol | 5.1.3.20 | - | -
UDP-glucuronate C-4'' decarboxylase | Nicotinamide adenine dinucleotide + UDP-D-glucuronate => CO2 + Nicotinamide adenine dinucleotide - reduced + UDP-4-keto-pyranose | cytosol | 1.1.1.305 | WP_028081039.1 or WP_051362206.1 | -
UDP-4''-ketopentose:UDP-4-amino-4-deoxy-L-arabinose aminotransferase | L-Glutamate + UDP-4-keto-pyranose <=> 2-Oxoglutarate + Uridine 5''-diphospho-{beta}-4-deoxy-4-amino-L-arabinose | cytosol | 2.6.1.87 | WP_043114465.1 | -
UDP-L-Ara4N formyltransferase | 10-Formyltetrahydrofolate + Uridine 5''-diphospho-{beta}-4-deoxy-4-amino-L-arabinose => H+ + 5,6,7,8-Tetrahydrofolate + Uridine 5''-diphospho-{beta}-4-deoxy-4-formamido-L-arabinose | cytosol | 2.1.2.13 | WP_028081039.1 | -

Subsystem: Lipopolysaccharide Biosynthesis / Recycling